# Cell cycle organisation > DNA replication > elongation > DNA polymerase alpha complex > primase component POLA3

Organism: Fragaria vesca
Source: MapMan bin assignment (PLAZA 5.0)

Genes assigned to this bin (1):
- FvH4_4g14550

Identifier: 13.2.3.1.3
Parent bin: Cell cycle organisation > DNA replication > elongation > DNA polymerase alpha complex
